Protein modification > glycosylation > O-linked glycosylation > hydroxyproline O-linked glycosylation > arabinosyltransferase (RRA)
Citrus clementina, MapMan bin assignment (PLAZA 5.0)

Identifier: 18.1.2.1.4
Parent bin: Protein modification > glycosylation > O-linked glycosylation > hydroxyproline O-linked glycosylation

Genes assigned to this bin (1):
- LOC18041379 (arabinosyltransferase RRA3)
